Organism: Mus musculus (translated from human by orthology)
Evidence: text mining, prediction, high-throughput screens or automatic expansion of pathway diagrams; not curated as such by hand

Text-mined or predicted regulation:
1. Transcription factors without a cited paper, each regulates transcription of [this gene product]: Ctcf, Egr1 [PAZAR, DoRothEA confidence D]

Target: Fam171a2
Identifier: A2A699
Protein name: Protein FAM171A2